Dimethylallyl diphosphate biosynthesis in Pseudomonas meliae

Class: Isoprenoid biosynthesis. Proteins placed by automatic annotation (unreviewed entries).

Sub-pathway: dimethylallyl diphosphate from (2E)-4-hydroxy-3-methylbutenyl diphosphate
Step 1 of 1: 4-hydroxy-3-methylbut-2-enyl diphosphate reductase (EC 1.17.7.4). Genes: ispH (ALO64_02999, A0A0N8S1Q3)
  dimethylallyl diphosphate + 2 oxidized [2Fe-2S]-[ferredoxin] + H2O = (2E)-4-hydroxy-3-methylbut-2-enyl diphosphate + 2 reduced [2Fe-2S]-[ferredoxin] + 2 H(+) [RHEA:24825]
  isopentenyl diphosphate + 2 oxidized [2Fe-2S]-[ferredoxin] + H2O = (2E)-4-hydroxy-3-methylbut-2-enyl diphosphate + 2 reduced [2Fe-2S]-[ferredoxin] + 2 H(+) [RHEA:24488]
